Organism: Micromonas commoda
Source: MapMan bin assignment (PLAZA 5.0)

Monomeric carboxylase (2):
MCO01G438, MCO15G166

MapMan bin: Lipid metabolism > fatty acid biosynthesis > acetyl-CoA carboxylation
Identifier: 5.1.3
Parent bin: Lipid metabolism > fatty acid biosynthesis
Child terms with annotated genes: Lipid metabolism > fatty acid biosynthesis > acetyl-CoA carboxylation > monomeric acetyl-CoA carboxylase (2)
